Organism: Pandoraea thiooxydans. Proteins placed by automatic annotation (unreviewed entries).

Sub-pathway: menaquinol from 1,4-dihydroxy-2-naphthoate
Step 2 of 2: demethylmenaquinone methyltransferase (EC 2.1.1.163); 2-methoxy-6-polyprenyl-1,4-benzoquinol methylase (EC 2.1.1.201). Genes: ubiE (ABW99_13870, A0A0G3ESY2)
  a 2-demethylmenaquinol + S-adenosyl-L-methionine = a menaquinol + S-adenosyl-L-homocysteine + H(+) [RHEA:42640]
  a 2-methoxy-6-(all-trans-polyprenyl)benzene-1,4-diol + S-adenosyl-L-methionine = a 5-methoxy-2-methyl-3-(all-trans-polyprenyl)benzene-1,4-diol + S-adenosyl-L-homocysteine + H(+) [RHEA:28286]

Pathway: menaquinone biosynthesis (quinol/quinone metabolism) in Pandoraea thiooxydans.
